AGORA2 Providencia stuartii MRSN 2154: Squalene and cholesterol synthesis
Organism: Providencia stuartii MRSN 2154
4 reactions and 8 genes.
Reactions are grouped by the subsystem they have in other AGORA2 strains.

1. Diphosphomevalonate Decarboxylase, Cytosol
   (R)-5-Diphosphomevalonate + ATP => ADP + CO2 + Isopentenyl diphosphate + phosphate  (cytoplasm)
   Genes: WP_014656947.1

2. Isopentenyl-Diphosphate D-Isomerase, EC 5.3.3.2
   Isopentenyl diphosphate <=> Dimethylallyl diphosphate  (cytoplasm)
   Genes: S70_RS07520 or idi

3. (2E,6E)-farnesyl-diphosphate diphosphate-lyase(alpha-farnesene-forming)
   Farnesyl diphosphate <=> alpha-Farnesene + Diphosphate  (cytoplasm)
   Genes: S70_RS02565 or aroC

4. Mevalonate Kinase (ATP) Cytosol
   ATP + (R)-mevalonate => (R)-5-phosphonatomevalonate(3-) + ADP + H+  (cytoplasm)
   Genes: VQ573_RS05170 or S70_RS05155 or mak

Genes: WP_014656947.1, S70_RS02565, aroC, S70_RS07520, idi, VQ573_RS05170, S70_RS05155, mak